Lysine biosynthesis - Paenibacillus nuruki
KEGG pathway pnk00300
Organism: Paenibacillus nuruki (Prokaryotes > Bacteria > Bacilli > Paenibacillus)
Derived from the reference map by orthology, which does not show that the pathway is active here.
Class: Metabolism > Amino acid metabolism

Lysine biosynthesis, acetyl-DAP pathway, aspartate => lysine (module M00525, complete in this genome):
1) L-Aspartate => 4-Phospho-L-aspartate. ATP + L-Aspartate <=> ADP + 4-Phospho-L-aspartate (R00480, EC 2.7.2.4). Catalysed by aspartate kinase: AASFL403_04495, dapG (AASFL403_09880).
2) 4-Phospho-L-aspartate => L-Aspartate 4-semialdehyde. L-Aspartate 4-semialdehyde + Orthophosphate + NADP+ <=> 4-Phospho-L-aspartate + NADPH + H+ (R02291, EC 1.2.1.11). Catalysed by aspartate-semialdehyde dehydrogenase: asd (AASFL403_09885).
3) L-Aspartate 4-semialdehyde => (2S,4S)-4-Hydroxy-2,3,4,5-tetrahydrodipicolinate. L-Aspartate 4-semialdehyde + Pyruvate <=> (2S,4S)-4-Hydroxy-2,3,4,5-tetrahydrodipicolinate + H2O (R10147, EC 4.3.3.7). Catalysed by 4-hydroxy-tetrahydrodipicolinate synthase: dapA (AASFL403_09875).
4) (2S,4S)-4-Hydroxy-2,3,4,5-tetrahydrodipicolinate => 2,3,4,5-Tetrahydrodipicolinate. 2,3,4,5-Tetrahydrodipicolinate + NAD+ + H2O <=> (2S,4S)-4-Hydroxy-2,3,4,5-tetrahydrodipicolinate + NADH + H+ (R04198, EC 1.17.1.8). Catalysed by 4-hydroxy-tetrahydrodipicolinate reductase: dapB (AASFL403_05085). Alternatively: 2,3,4,5-Tetrahydrodipicolinate + NADP+ + H2O <=> (2S,4S)-4-Hydroxy-2,3,4,5-tetrahydrodipicolinate + NADPH + H+ (R04199, EC 1.17.1.8). Catalysed by 4-hydroxy-tetrahydrodipicolinate reductase: dapB.
5) 2,3,4,5-Tetrahydrodipicolinate => N-Acetyl-L-2-amino-6-oxopimelate. 2,3,4,5-Tetrahydrodipicolinate + Acetyl-CoA + H2O <=> N-Acetyl-L-2-amino-6-oxopimelate + CoA (R04364, EC 2.3.1.89). Catalysed by tetrahydrodipicolinate N-acetyltransferase: dapD (AASFL403_19980).
6) N-Acetyl-L-2-amino-6-oxopimelate => N6-Acetyl-LL-2,6-diaminoheptanedioate. Reaction R04467. No gene is listed for this step.
7) N6-Acetyl-LL-2,6-diaminoheptanedioate <=> LL-2,6-Diaminoheptanedioate. N6-Acetyl-LL-2,6-diaminoheptanedioate + H2O <=> Acetate + LL-2,6-Diaminoheptanedioate (R02733, EC 3.5.1.47). Catalysed by N-acetyldiaminopimelate deacetylase: AASFL403_19985.
8) LL-2,6-Diaminoheptanedioate <=> meso-2,6-Diaminoheptanedioate (R02735, EC 5.1.1.7). Catalysed by diaminopimelate epimerase: dapF (AASFL403_04145).
9) meso-2,6-Diaminoheptanedioate => L-Lysine. meso-2,6-Diaminoheptanedioate <=> L-Lysine + CO2 (R00451, EC 4.1.1.20). Catalysed by diaminopimelate decarboxylase: lysA (AASFL403_04745), AASFL403_12215.

Further reactions:
N-Succinyl-2-L-amino-6-oxoheptanedioate <=> N-Succinyl-LL-2,6-diaminoheptanedioate. N-Succinyl-LL-2,6-diaminoheptanedioate + 2-Oxoglutarate <=> N-Succinyl-2-L-amino-6-oxoheptanedioate + L-Glutamate (R04475, EC 2.6.1.17). Catalysed by acetylornithine/N-succinyldiaminopimelate aminotransferase: AASFL403_21985.
meso-2,6-Diaminoheptanedioate => UDP-N-acetylmuramoyl-L-alanyl-gamma-D-glutamyl-meso-2,6-diaminopimelate. ATP + UDP-N-acetylmuramoyl-L-alanyl-D-glutamate + meso-2,6-Diaminoheptanedioate <=> ADP + Orthophosphate + UDP-N-acetylmuramoyl-L-alanyl-gamma-D-glutamyl-meso-2,6-diaminopimelate (R02788, EC 6.3.2.13). Catalysed by UDP-N-acetylmuramoyl-L-alanyl-D-glutamate--2,6-diaminopimelate ligase: AASFL403_03660.
UDP-N-acetylmuramoyl-L-alanyl-gamma-D-glutamyl-meso-2,6-diaminopimelate => UDP-N-acetylmuramoyl-L-alanyl-D-glutamyl-6-carboxy-L-lysyl-D-alanyl-D-alanine. ATP + UDP-N-acetylmuramoyl-L-alanyl-gamma-D-glutamyl-meso-2,6-diaminopimelate + D-Alanyl-D-alanine <=> ADP + Orthophosphate + UDP-N-acetylmuramoyl-L-alanyl-D-glutamyl-6-carboxy-L-lysyl-D-alanyl-D-alanine (R04617, EC 6.3.2.10). Catalysed by UDP-N-acetylmuramoyl-tripeptide--D-alanyl-D-alanine ligase: AASFL403_03665.
L-Homoserine <=> L-Aspartate 4-semialdehyde. L-Homoserine + NAD+ <=> L-Aspartate 4-semialdehyde + NADH + H+ (R01773, EC 1.1.1.3). Catalysed by homoserine dehydrogenase: AASFL403_01905.
L-Homoserine <=> L-Aspartate 4-semialdehyde. L-Homoserine + NADP+ <=> L-Aspartate 4-semialdehyde + NADPH + H+ (R01775, EC 1.1.1.3). Catalysed by homoserine dehydrogenase: AASFL403_01905.

Other genes on the map:
AASFL403_20015: aminotransferase

Modules complete in this genome:
Lysine biosynthesis, acetyl-DAP pathway, aspartate => lysine (M00525)
